Organism: Marinomonas posidonica IVIA-Po-181. Proteins placed by automatic annotation (unreviewed entries).

Sub-pathway: (R)-lactate from methylglyoxal
Step 2 of 2: hydroxyacylglutathione hydrolase (EC 3.1.2.6). Genes: gloB (Mar181_2108, F6CTN1)
  an S-(2-hydroxyacyl)glutathione + H2O = a 2-hydroxy carboxylate + glutathione + H(+) [RHEA:21864]

Pathway: methylglyoxal degradation (secondary metabolite metabolism) in Marinomonas posidonica IVIA-Po-181.
